AGORA2 Enterococcus dispar ATCC 51266: Glutathione metabolism
Organism: Enterococcus dispar ATCC 51266
4 reactions and 5 genes.

reaction | equation | compartment | EC | gene rule | PMID
AMPTASECG: Alanyl Aminopeptidase (Cys-Gly) | L-cysteinylglycine + H2O -> L-cysteine + Glycine | cytosol | 3.4.11.1, 3.4.11.2, 3.4.11.23, 3.4.13.-, 3.4.13.18 | g.29867.CDS.2558 or g.29867.CDS.2298 or g.29867.CDS.241 or g.29867.CDS.241 | -
GLUCYS: Gamma-Glutamylcysteine Synthetase | ATP + L-cysteine + L-glutamate -> ADP + gamma-L-Glutamyl-L-cysteine + H+ + phosphate | cytosol | 6.3.2.2 | g.29867.CDS.1391 | -
GTHS: Glutathione Synthetase | ATP + gamma-L-Glutamyl-L-cysteine + Glycine -> ADP + Reduced glutathione + H+ + phosphate | cytosol | 6.3.2.3 | g.29867.CDS.1391 | -
GTHRD: glutathione disulfide reductase | 2 Reduced glutathione + NADP+ <-> Oxidized glutathione + H+ + NADPH | cytosol | 1.8.1.7 | g.29867.CDS.1901 | -

Genes: g.29867.CDS.2558, g.29867.CDS.2298, g.29867.CDS.241, g.29867.CDS.1391, g.29867.CDS.1901